Translation factors in Phytohabitans flavus NBRC 107702

Genome GCF_011764545.1 (Actinomycetota); 9 of 21 orthologous groups present.

- TufA, Translation elongation factor EF-Tu, a GTPase (COG0050): Pflav_RS24865 (WP_173038639.1, 395 aa), Pflav_RS36695 (WP_173041241.1, 397 aa)
- Pth, Peptidyl-tRNA hydrolase (COG0193; EC 3.1.1.29): Pflav_RS30455 (WP_173040143.1, 194 aa)
  an N-acyl-L-alpha-aminoacyl-tRNA + H2O = an N-acyl-L-amino acid + a tRNA + H(+)
- PrfA, Protein chain release factor RF1 (COG0216): Pflav_RS28045 (WP_173039485.1, 362 aa)
- Efp, Translation elongation factor P (EF-P)/translation initiation factor 5A (eIF-5A) (COG0231): Pflav_RS03125 (WP_173033605.1, 185 aa)
- Tsf, Translation elongation factor EF-Ts (COG0264): Pflav_RS40720 (WP_173041839.1, 276 aa)
- FusA, Translation elongation factor EF-G, a GTPase (COG0480): Pflav_RS02800 (WP_173033515.1, 719 aa), Pflav_RS16575 (WP_173036974.1, 656 aa), Pflav_RS46670 (WP_232072785.1, 78 aa)
- PrfB, Protein chain release factor PrfB (COG1186): Pflav_RS29070 (WP_173039759.1, 373 aa), Pflav_RS40230 (WP_173041768.1, 142 aa)
- eRF1, Peptide chain release factor 1 (eRF1) (COG1503): Pflav_RS06925 (WP_173034612.1, 219 aa), Pflav_RS17395 (WP_173037103.1, 379 aa), Pflav_RS23280 (WP_173038177.1, 215 aa)
- SelB, Selenocysteine-specific translation elongation factor SelB (COG3276): Pflav_RS13430 (WP_232071345.1, 467 aa)
Not found in this genome: SUI1 (COG0023), InfC (COG0290), InfA (COG0361), InfB (COG0532), SUI2 (COG1093), GCD2 (COG1184), GCD7 (COG1601), TIF6 (COG1976), EFB1 (COG2092), PrfC (COG4108), TEF1 (COG5256), GCD11 (COG5257)
